Carbamoyl phosphate degradation in Mediterraneibacter catenae

Class: Metabolic intermediate metabolism. Proteins placed by automatic annotation (unreviewed entries).

Sub-pathway: CO(2) and NH(3) from carbamoyl phosphate
Step 1 of 1: carbamate kinase (EC 2.7.2.2). Genes: arcC (FNY66_11295, A0A5M9HZA9), FNY66_05915 (A0A5M9I320)
  hydrogencarbonate + NH4(+) + ATP = carbamoyl phosphate + ADP + H2O + H(+) [RHEA:10152]
